Lipoprotein biosynthesis (signal peptide cleavage) in Anaerobutyricum hallii

Class: Protein modification. Proteins placed by automatic annotation (unreviewed entries).

Other members. Genes: lspA (EHLA_2125, A0A285PT09), lspA (DW833_06435, A0A414B6D5)
